Gut microbiome atlas model msp_0917: Reactions with no subsystem (part 1 of 3)
Organism: unclassified Clostridiales 5 (metagenomic species pangenome msp_0917)
482 reactions.

1. Triphosphate phosphohydrolase (rxn00106), EC 3.6.1.25, 3.6.1.1
   Phosphate + PPi => H2O + Triphosphate  (cytosol)

2. ATP:polyphosphate phosphotransferase (rxn00104), EC 2.7.4.1
   ADP + H+ + Triphosphate => ATP + PPi  (cytosol)

3. Adenosine 3',5'-bisphosphate 3'(2')-phosphohydrolase (rxn00137), EC 3.1.3.7
   H2O + Adenosine 3-5-bisphosphate => Phosphate + AMP + H+  (cytosol)

4. S-Adenosyl-L-homocysteine aminohydrolase (rxn00142), EC 3.5.4.28
   NH3 + S-Inosyl-L-homocysteine => H2O + S-Adenosyl-homocysteine + H+  (cytosol)

5. S-Adenosyl-L-methionine:uroporphyrin-III C-methyltransferase (rxn02776), EC 2.1.1.107
   2 S-Adenosyl-L-methionine + 2 H+ + Uroporphyrin III <=> 2 S-Adenosyl-homocysteine + Sirohydrochlorin  (cytosol)

6. S-adenosyl-L-methionine:arsenite As-methyltransferase (rxn04009), EC 2.1.1.137
   S-Adenosyl-L-methionine + Arsenite <=> S-Adenosyl-homocysteine + 2 H+ + Methylarsonate  (cytosol)

7. uroporphyrinogen methyltransferase (rxn09557), EC 2.1.1.107
   2 S-Adenosyl-L-methionine + UroporphyrinogenIII <=> 2 S-Adenosyl-homocysteine + 4 H+ + Sirohydrochlorin  (cytosol)

8. sirohydrochlorin ferrochelatase (rxn12221)
   Fe2+ + Sirohydrochlorin <=> 2 H+ + Siroheme  (cytosol)

9. Biomass_Bacteria
   54.613 H2O + 59.98 ATP + 0.001787 NAD + 4.5e-05 NADH + 0.000335 NADPH + 0.000112 NADP + 0.000168 CoA + 0.01128 NH3 + 0.000223 FAD + 0.000223 Pyridoxal phosphate + 0.000223 S-Adenosyl-L-methionine + 0.000279 Acetyl-CoA + 0.2557 L-Glutamate + 0.000223 Heme + 0.003008 Mn2+ + 0.5953 Glycine + 0.003008 Zn2+ + 0.4991 L-Alanine + 0.2091 GTP + 0.3334 L-Lysine + 0.2342 L-Aspartate + 0.000223 GSH + 0.00376 Sulfate + 0.2874 L-Arginine + 0.1298 CTP + 0.2557 L-Glutamine + 0.2097 L-Serine + 0.000223 TPP + 0.003008 Cu2+ + 0.1493 L-Methionine + 0.1401 UTP + 0.004512 Ca2+ + 0.05523 L-Tryptophan + 0.18 L-Phenylalanine + 0.134 L-Tyrosine + 3.1e-05 Malonyl-CoA + 9.8e-05 Succinyl-CoA + 0.08899 L-Cysteine + 0.000223 Tetrahydrofolate + 0.004512 Cl- + 0.4378 L-Leucine + 0.02481 dATP + 0.03327 Putrescine + 0.0921 L-Histidine + 0.000223 5-10-Methylenetetrahydrofolate + 0.2148 L-Proline + 0.2342 L-Asparagine + 0.003008 Co2+ + 0.4119 L-Valine + 0.2465 L-Threonine + 0.000223 10-Formyltetrahydrofolate + 0.000223 Chorismate + 0.000223 Riboflavin + 0.02561 dGTP + 0.007519 Mg + 0.006744 Spermidine + 0.2823 L-Isoleucine + 0.000223 5-Methyltetrahydrofolate + 0.02561 dCTP + 0.02481 TTP + 0.000223 Siroheme + 5.5e-05 Bactoprenyl diphosphate + 0.006767 Fe2+ + 0.006767 fe3 + 0.001345 two linked disacharide tripeptide murein units (uncrosslinked, middle of chain) + 0.000605 two disacharide linked murein units, tripeptide crosslinked tetrapeptide (A2pm->D-ala) (middle of chain) + 0.005381 two linked disacharide tetrapeptide murein units (uncrosslinked, middle of chain) + 0.005448 two disacharide linked murein units, tetrapeptide corsslinked tetrapeptide (A2pm->D-ala) (middle of chain) + 0.000673 three disacharide linked murein units (tetrapeptide crosslinked tetrapeptide (A2pm->D-ala) & tetrapeptide corsslinked tetrapeptide (A2pm->D-ala)) (middle of chain) => 59.81 ADP + 58.8062 Phosphate + 0.7498 PPi + 59.81 H+ + Biomass  (cytosol)

10. Acetamide amidohydrolase (rxn00231), EC 3.5.1.4
   H2O + Acetamide => NH3 + Acetate  (cytosol)

11. Acetate:citrate-(pro-3S)-lyase(thiol-form) ligase (AMP-forming) (rxn06694), EC 6.2.1.22
   ATP + Acetate + H+ + Citrate (pro-3S)-lyase (thiol form) <=> PPi + AMP + Citrate (pro-3S)-lyase (acetyl form)  (cytosol)

12. ATP:D-fructose 6-phosphotransferase (rxn00547), EC 2.7.1.1, 2.7.1.4
   ATP + D-Fructose => ADP + D-fructose-6-phosphate  (cytosol)

13. Pyrophosphate:D-fructose-6-phosphate 1-phosphotransferase (rxn00551), EC 2.7.1.90
   PPi + D-fructose-6-phosphate => Phosphate + H+ + D-fructose-1,6-bisphosphate  (cytosol)

14. CTP:D-fructose-6-phosphate 1-phosphotransferase (rxn00554), EC 2.7.1.11
   CTP + D-fructose-6-phosphate => CDP + D-fructose-1,6-bisphosphate  (cytosol)

15. CTP:pyruvate O2-phosphotransferase (rxn00411), EC 2.7.1.40
   Phosphoenolpyruvate + CDP => Pyruvate + CTP  (cytosol)

16. Cystathionine L-homocysteine-lyase (deaminating) (rxn00950), EC 4.4.1.8
   H2O + Cystathionine <=> NH3 + Pyruvate + Homocysteine  (cytosol)

17. 2-Acetolactate pyruvate-lyase (carboxylating) (rxn02185), EC 2.2.1.6
   TPP + ALCTT <=> Pyruvate + 2-Hydroxyethyl-ThPP  (cytosol)

18. (2S)-2-{[1-(R)-carboxyethyl]amino}pentanoate dehydrogenase (NAD+, (rxn02650), EC 1.5.1.28
   NADH + Pyruvate + H+ + L-Norvaline => H2O + NAD + (2S)-2-{[1-(R)-Carboxyethyl]amino}pentanoate  (cytosol)

19. rxn05938, EC 1.2.7.1
   CoA + Pyruvate + Oxidizedferredoxin => CO2 + Acetyl-CoA + H+ + Reducedferredoxin  (cytosol)

20. Acetyl-CoA:maltose O-acetyltransferase (rxn01133), EC 2.3.1.79
   Acetyl-CoA + Maltose => CoA + Acetyl-maltose  (cytosol)

21. Acyl-CoA:beta-D-galactoside 6-acetyltransferase (rxn06190), EC 2.3.1.18
   Acetyl-CoA + beta-D-Galactoside => CoA + 6-Acetyl-beta-D-galactoside  (cytosol)

22. D-glucose O-acetyltransferase (rxn08607), EC 2.3.1.79
   Acetyl-CoA + D-Glucose => CoA + 6-Acetyl-D-glucose  (cytosol)

23. Spermidine acetyltransferase (N8) (rxn09265), EC 2.3.1.57
   Acetyl-CoA + Spermidine => CoA + H+ + N8-Acetylspermidine  (cytosol)

24. Spermidine acetyltransferase (spermine) (rxn09949), EC 2.3.1.57
   2 Acetyl-CoA + Spermine => 2 CoA + 2 H+ + N1,N12-Diacetylspermine  (cytosol)

25. acetyl-CoA:phosphinothricin N-acetyltransferase (rxn14279), EC 2.3.1.183
   Acetyl-CoA + Phosphinothricin <=> CoA + N-Acetylphinothricin  (cytosol)

26. Ferredoxin:NADP+ oxidoreductase (rxn05937), EC 1.18.1.2
   NADP + H+ + Reducedferredoxin <=> NADPH + Oxidizedferredoxin  (cytosol)

27. Reduced ferredoxin:H+ oxidoreductase (rxn05759), EC 1.12.7.2
   2 Oxidizedferredoxin + H2 => 2 H+ + 2 Reducedferredoxin  (cytosol)

28. 2-oxoglutarate synthase (rev) (rxn05939), EC 1.2.7.3
   CO2 + H+ + Succinyl-CoA + Reducedferredoxin <=> CoA + 2-Oxoglutarate + Oxidizedferredoxin  (cytosol)

29. 2-oxoglutarate:[dihydrolipoyllysine-residue (rxn01243), EC 1.2.4.2
   2-Oxoglutarate + H+ + Lipoamide => CO2 + S-Succinyldihydrolipoamide  (cytosol)

30. 4-Hydroxy-L-glutamate:2-oxoglutarate aminotransferase (rxn02339), EC 2.6.1.23, 2.6.1.1
   2-Oxoglutarate + 4-Hydroxy-L-glutamate <=> L-Glutamate + 4-Hydroxy-2-oxoglutarate  (cytosol)

31. 10-Formyltetrahydrofolate:L-glutamate ligase (ADP-forming) (rxn01210), EC 6.3.2.12, 6.3.2.17
   ATP + L-Glutamate + 10-Formyltetrahydrofolate => ADP + Phosphate + H+ + 10-Formyl-THF-L-glutamate  (cytosol)

32. 10-Formyltetrahydrofolyl L-glutamate:L-glutamate gamma-ligase (rxn06882), EC 6.3.2.17
   ATP + L-Glutamate + 10-Formyl-THF-L-glutamate => ADP + Phosphate + H+ + 10-Formyl-THF-polyglutamate  (cytosol)

33. (5-Glutamyl)-peptide:amino-acid 5-glutamyltransferase (rxn02792), EC 2.3.2.2
   L-Glutamate + H+ + L-3-Cyanoalanine => H2O + CO2 + gamma-Glutamyl-3-aminopropiononitrile  (cytosol)

34. (5-Glutamyl)-peptide:amino-acid 5-glutamyltransferase (rxn06528), EC 2.3.2.2
   H2O + R-S-Glutathione <=> L-Glutamate + R-S-Alanylglycine  (cytosol)

35. rxn11732, EC 1.1.1.95
   NADH + 2-Oxoglutarate + H+ => NAD + 2-Hydroxyglutarate  (cytosol)

36. 2-oxobutanoate:ferredoxin 2-oxidoreductase (CoA-propionylating) (rxn05940), EC 1.2.7.1, 1.2.7.2
   CoA + 2-Oxobutyrate + Oxidizedferredoxin <=> CO2 + H+ + Propionyl-CoA + Reducedferredoxin  (cytosol)

37. PDH2 (rxn10951), EC 1.2.7.1
   CoA + Pyruvate + FMN + H+ => CO2 + Acetyl-CoA + FMNH2  (cytosol)

38. TMDSf (rxn11007), EC 2.1.1.45
   5-10-Methylenetetrahydrofolate + dUMP + FMNH2 <=> FMN + Tetrahydrofolate + dTMP  (cytosol)

39. 5,6,7,8-Tetrahydrofolate:NAD+ oxidoreductase (rxn00685), EC 1.5.1.3
   NAD + Tetrahydrofolate => NADH + 3 H+ + Folate  (cytosol)

40. 5,6,7,8-Tetrahydrofolate:NADP+ oxidoreductase (rxn00687), EC 1.5.1.3
   NADP + Tetrahydrofolate => NADPH + 3 H+ + Folate  (cytosol)

41. 4-oxalcitromalate aldolase (rxn12707), EC 4.1.3.17
   4-oxalcitromalate <=> Pyruvate + Oxaloacetate  (cytosol)

42. Hypothetical enzyme (rxn13147)
   H2O + Pyruvate + Glyceraldehyde3-phosphate => Phosphate + CO2 + 1-Deoxy-D-xylulose  (cytosol)

43. thiazole synthesis from xylulose (rxn10816)
   L-Tyrosine + L-Cysteine + 1-Deoxy-D-xylulose => H2O + CO2 + NH3 + Pyruvate + 2 H+ + 4-Methyl-5--2-hydroxyethyl-thiazole + 4-Hydroxy-benzylalcohol  (cytosol)

44. rxn90004, EC 2.7.1.40
   Pyruvate + dCTP <=> Phosphoenolpyruvate + dCDP  (cytosol)

45. UTP:pyruvate O2-phosphotransferase (rxn00460), EC 2.7.1.40
   UDP + Phosphoenolpyruvate => Pyruvate + UTP  (cytosol)

46. rxn90005, EC 2.7.1.40
   Pyruvate + TTP <=> Phosphoenolpyruvate + dTDP  (cytosol)

47. ITP:pyruvate O2-phosphotransferase (rxn00517), EC 2.7.1.40
   Phosphoenolpyruvate + IDP => Pyruvate + ITP  (cytosol)

48. ITP:D-hexose 6-phosphotransferase (rxn00518), EC 2.7.1.1
   D-Glucose + ITP => D-glucose-6-phosphate + IDP  (cytosol)

49. D-Glucose-6-phosphate ketol-isomerase (rxn00558), EC 5.3.1.9
   D-glucose-6-phosphate <=> D-fructose-6-phosphate  (cytosol)

50. UTP:D-fructose-6-phosphate 1-phosphotransferase (rxn00556), EC 2.7.1.11
   UTP + D-fructose-6-phosphate => UDP + D-fructose-1,6-bisphosphate  (cytosol)

51. ITP:D-fructose-6-phosphate 1-phosphotransferase (rxn00557), EC 2.7.1.11
   ITP + D-fructose-6-phosphate => IDP + D-fructose-1,6-bisphosphate  (cytosol)

52. ITP:D-hexose 6-phosphotransferase (rxn02043), EC 2.7.1.1
   ITP + D-Hexose <=> IDP + D-Hexose 6-phosphate  (cytosol)

53. D-Mannose-6-phosphate ketol-isomerase (rxn00559), EC 5.3.1.8
   D-mannose-6-phosphate <=> D-fructose-6-phosphate  (cytosol)

54. ITP:D-hexose 6-phosphotransferase (rxn00635), EC 2.7.1.1
   ITP + D-Fructose => D-fructose-6-phosphate + IDP  (cytosol)

55. ITP:D-hexose 6-phosphotransferase (rxn00976), EC 2.7.1.1
   ITP + D-Mannose => IDP + D-mannose-6-phosphate  (cytosol)

56. ITP:Sedoheptulose 7-phosphate 1-phosphotransferase (rxn01348), EC 2.7.1.11
   ITP + Sedoheptulose7-phosphate => IDP + Sedoheptulose 1,7-bisphosphate  (cytosol)

57. ITP:D-hexose 6-phosphotransferase (rxn01442), EC 2.7.1.1
   ITP + GLUM => IDP + D-Glucosamine phosphate  (cytosol)

58. ITP:D-hexose 6-phosphotransferase (rxn02059), EC 2.7.1.1
   ITP + Sorbitol => IDP + Sorbitol 6-phosphate  (cytosol)

59. N-Acylneuraminate 9-phosphate pyruvate-lyase (rxn06239), EC 2.5.1.57
   H2O + Phosphoenolpyruvate + N-Acyl-D-mannosamine 6-phosphate => Phosphate + H+ + N-Acylneuraminate 9-phosphate  (cytosol)

60. UTP:Sedoheptulose 7-phosphate 1-phosphotransferase (rxn01347), EC 2.7.1.11
   UTP + Sedoheptulose7-phosphate => UDP + Sedoheptulose 1,7-bisphosphate  (cytosol)

61. UDP-N-acetylglucosamine diphosphorylase (rxn09486), EC 2.7.7.23
   UTP + N-Acetyl-D-glucosamine1-phosphate <=> PPi + UDP-N-acetyl-D-galactosamine  (cytosol)

62. UDP-N-acetyl-D-galactosamine pyrophosphohydrolase (periplasm) (rxn09340), EC 3.6.1.45
   H2O + UDP-N-acetyl-D-galactosamine => UMP + N-Acetyl-D-galactosamine 1-phosphate  (cytosol)

63. UDPMurAc(oyl-L-Ala-D-gamma-Glu-L-Lys-D-Ala-D-Ala):undecaprenyl- (rxn03902), EC 2.7.8.13
   Undecaprenylphosphate + UDP-N-acetylmuramoyl-L-alanyl-D-glutamyl-L-lysyl-D-alanyl-D-alanine <=> UMP + N-acetylmuramoyl-L-alanyl-D-glutamyl-L-lysyl-D-alanyl-D-alanine-diphosphoundecaprenol  (cytosol)

64. UDP-N-acetylglucosamine-N-acetylmuramyl-(pentapeptide)pyrophosphoryl-undecaprenol N-acetylglucosamine transferase (rxn03405), EC 2.4.1.227
   UDP-N-acetylglucosamine + N-acetylmuramoyl-L-alanyl-D-glutamyl-L-lysyl-D-alanyl-D-alanine-diphosphoundecaprenol <=> UDP + Undecaprenyl-diphospho-N-acetylmuramoyl-(N-acetylglucosamine)-L-alanyl-D-glutamyl-L-lysyl-D-alanyl-D-alanine  (cytosol)

65. Undecaprenyl-diphospho-N-acetylmuramoyl-(N-acetylglucosamine)- (rxn03406), EC 6.3.1.2
   ATP + NH3 + Undecaprenyl-diphospho-N-acetylmuramoyl-(N-acetylglucosamine)-L-alanyl-D-glutamyl-L-lysyl-D-alanyl-D-alanine => ADP + Phosphate + H+ + Undecaprenyl-diphospho-N-acetylmuramoyl-(N-acetylglucosamine)-L-alanyl-D-glutaminyl-L-lysyl-D-alanyl-D-alanine  (cytosol)

66. N-acetyl-D-galactosamine 1-phosphatase (periplasm) (rxn08035), EC 3.1.3.10
   H2O + N-Acetyl-D-galactosamine 1-phosphate => Phosphate + H+ + N-Acetyl-D-chondrosamine  (cytosol)

67. 4-hydroxy-benzyl-alcohol dehydrogenase (rxn12239)
   NAD + 4-Hydroxy-benzylalcohol <=> NADH + H+ + p-Hydroxybenzaldehyde  (cytosol)

68. (S)-2-Aceto-2-hydroxybutanoate pyruvate-lyase (carboxylating) (rxn03194), EC 2.2.1.6
   2-Oxobutyrate + 2-Hydroxyethyl-ThPP => TPP + 2-Aceto-2-hydroxybutanoate  (cytosol)

69. D-xylulose-5-phosphate:thiamin diphosphate (rxn04676), EC 2.2.1.1, 2.2.1.3
   TPP + D-Xylulose5-phosphate <=> Glyceraldehyde3-phosphate + 2-(1,2-Dihydroxyethyl)-TPP  (cytosol)

70. D-Sedoheptulose-7-phosphate:thiamin diphosphate (rxn04678), EC 2.2.1.1
   TPP + Sedoheptulose7-phosphate <=> ribose-5-phosphate + 2-(1,2-Dihydroxyethyl)-TPP  (cytosol)

71. CTP:Sedoheptulose 7-phosphate 1-phosphotransferase (rxn01346), EC 2.7.1.11
   CTP + Sedoheptulose7-phosphate => CDP + Sedoheptulose 1,7-bisphosphate  (cytosol)

72. CTP:N-acylneuraminate cytidylyltransferase (rxn01892), EC 2.7.7.43
   CTP + N-Acylneuraminate => PPi + CMP-N-acylneuraminate  (cytosol)

73. CDP-diacylglycerol synthetase (n-C12:0) (rxn08306), EC 2.7.7.41
   CTP + 1,2-didodecanoyl-sn-glycerol 3-phosphate <=> PPi + CDP-1,2-didodecanoylglycerol  (cytosol)

74. Phosphatidylglycerol synthase (n-C12:0) (rxn09108), EC 2.7.8.5
   Glycerol-3-phosphate + CDP-1,2-didodecanoylglycerol <=> CMP + Phosphatidylglycerophosphate didodecanoyl  (cytosol)

75. phosphatidylglycerol phosphate phosphatase (n-C14:0) (rxn09101), EC 3.1.3.27
   H2O + Phosphatidylglycerophosphate didodecanoyl => Phosphate + H+ + Phosphatidylglycerol didodecanoyl  (cytosol)

76. CDP-diacylglycerol synthetase (n-C14:0) (rxn08307), EC 2.7.7.41
   CTP + 1,2-ditetradecanoyl-sn-glycerol 3-phosphate <=> PPi + CDP-1,2-ditetradecanoylglycerol  (cytosol)

77. Phosphatidylglycerol synthase (n-C14:0) (rxn09109), EC 2.7.8.5
   Glycerol-3-phosphate + CDP-1,2-ditetradecanoylglycerol <=> CMP + Phosphatidylglycerophosphate ditetradecanoyl  (cytosol)

78. phosphatidylglycerol phosphate phosphatase (n-C14:0) (rxn09102), EC 3.1.3.27
   H2O + Phosphatidylglycerophosphate ditetradecanoyl => Phosphate + H+ + Phosphatidylglycerol ditetradecanoyl  (cytosol)

79. CDP-diacylglycerol synthetase (n-C14:1) (rxn08308), EC 2.7.7.41
   CTP + 1,2-ditetradec-7-enoyl-sn-glycerol 3-phosphate <=> PPi + CDP-1,2-ditetradec-7-enoylglycerol  (cytosol)

80. Phosphatidylglycerol synthase (n-C14:1) (rxn09110), EC 2.7.8.5
   Glycerol-3-phosphate + CDP-1,2-ditetradec-7-enoylglycerol <=> CMP + Phosphatidylglycerophosphate ditetradec-7-enoyl  (cytosol)

81. phosphatidylglycerol phosphate phosphatase (n-C14:1) (rxn09103), EC 3.1.3.27
   H2O + Phosphatidylglycerophosphate ditetradec-7-enoyl => Phosphate + H+ + Phosphatidylglycerol ditetradec-7-enoyl  (cytosol)

82. CDP-diacylglycerol synthetase (n-C16:0) (rxn08309), EC 2.7.7.41
   CTP + 1,2-dihexadecanoyl-sn-glycerol 3-phosphate <=> PPi + CDP-1,2-dihexadecanoylglycerol  (cytosol)

83. Phosphatidylglycerol synthase (n-C16:0) (rxn09111), EC 2.7.8.5
   Glycerol-3-phosphate + CDP-1,2-dihexadecanoylglycerol => CMP + Phosphatidylglycerophosphate dihexadecanoyl  (cytosol)

84. phosphatidylglycerol phosphate phosphatase (n-C16:0) (rxn09104), EC 3.1.3.27
   H2O + Phosphatidylglycerophosphate dihexadecanoyl => Phosphate + H+ + Phosphatidylglycerol dihexadecanoyl  (cytosol)

85. CDP-diacylglycerol synthetase (n-C16:1) (rxn08310), EC 2.7.7.41
   CTP + 1,2-dihexadec-9-enoyl-sn-glycerol 3-phosphate <=> PPi + CDP-1,2-dihexadec-9-enoylglycerol  (cytosol)

86. Phosphatidylglycerol synthase (n-C16:1) (rxn09112), EC 2.7.8.5
   Glycerol-3-phosphate + CDP-1,2-dihexadec-9-enoylglycerol <=> CMP + Phosphatidylglycerophosphate dihexadec-9-enoyl  (cytosol)

87. phosphatidylglycerol phosphate phosphatase (n-C16:1) (rxn09105), EC 3.1.3.27
   H2O + Phosphatidylglycerophosphate dihexadec-9-enoyl => Phosphate + H+ + Phosphatidylglycerol dihexadec-9-enoyl  (cytosol)

88. CDP-diacylglycerol synthetase (n-C18:0) (rxn08311), EC 2.7.7.41
   CTP + 1,2-dioctadecanoyl-sn-glycerol 3-phosphate <=> PPi + CDP-1,2-dioctadecanoylglycerol  (cytosol)

89. Phosphatidylglycerol synthase (n-C18:0) (rxn09113), EC 2.7.8.5
   Glycerol-3-phosphate + CDP-1,2-dioctadecanoylglycerol <=> CMP + Phosphatidylglycerophosphate dioctadecanoyl  (cytosol)

90. phosphatidylglycerol phosphate phosphatase (n-C18:0) (rxn09106), EC 3.1.3.27
   H2O + Phosphatidylglycerophosphate dioctadecanoyl => Phosphate + H+ + Phosphatidylglycerol dioctadecanoyl  (cytosol)

91. CDP-diacylglycerol synthetase (n-C18:1) (rxn08312), EC 2.7.7.41
   CTP + 1,2-dioctadec-11-enoyl-sn-glycerol 3-phosphate <=> PPi + CDP-1,2-dioctadec-11-enoylglycerol  (cytosol)

92. Phosphatidylglycerol synthase (n-C18:1) (rxn09114), EC 2.7.8.5
   Glycerol-3-phosphate + CDP-1,2-dioctadec-11-enoylglycerol <=> CMP + Phosphatidylglycerophosphate dioctadec-11-enoyl  (cytosol)

93. phosphatidylglycerol phosphate phosphatase (n-C18:1) (rxn09107), EC 3.1.3.27
   H2O + Phosphatidylglycerophosphate dioctadec-11-enoyl => Phosphate + H+ + Phosphatidylglycerol dioctadec-11-enoyl  (cytosol)

94. ribonucleoside-triphosphate reductase (CTP) (flavodoxin) (rxn09237)
   CTP + flavodoxin (reduced) <=> H2O + dCTP + flavodoxin (oxidized)  (cytosol)

95. flavodoxin reductase (NADPH) (rxn08519), EC 1.18.1.2
   NADPH + H+ + flavodoxin (oxidized) <=> NADP + flavodoxin (reduced)  (cytosol)

96. ribonucleoside-triphosphate reductase (ATP) (flavodoxin) (rxn09235)
   ATP + flavodoxin (reduced) <=> H2O + dATP + flavodoxin (oxidized)  (cytosol)

97. rxn90003, EC 2.7.2.3
   H+ + dATP + 3-Phosphoglycerate <=> dADP + 1,3-Bisphospho-D-glycerate  (cytosol)

98. rxn90002, EC 2.7.2.3
   H+ + 3-Phosphoglycerate + dGTP <=> 1,3-Bisphospho-D-glycerate + dGDP  (cytosol)

99. mevalonate kinase (ctp) (rxn09616), EC 2.7.1.36
   CTP + Mevalonic acid => CDP + 5-phosphomevalonate  (cytosol)

100. phosphopantothenate-cysteine ligase (rxn10003), EC 6.3.2.5
   CTP + L-Cysteine + 4-phosphopantothenate => Phosphate + H+ + CDP + (R)-4'-Phosphopantothenoyl-L-cysteine  (cytosol)

101. isoheptadecanoyl-phosphatidate cytidylyltransferase (rxn10220), EC 2.7.7.41
   CTP + 1,2-diisoheptadecanoyl-sn-glycerol 3-phosphate <=> PPi + CDP-1,2-diisoheptadecanoylglycerol  (cytosol)

102. isoheptadecanoyl-CDPdiacylglycerol:sn-glycerol-3-phosphate 3-phosphatidyltransferase (rxn10259), EC 2.7.8.5
   Glycerol-3-phosphate + CDP-1,2-diisoheptadecanoylglycerol => CMP + Diisoheptadecanoylphosphatidylglycerophosphate  (cytosol)

103. isoheptadecanoyl-Phosphatidylglycerophosphate phosphohydrolase (rxn10265), EC 3.1.3.27
   H2O + Diisoheptadecanoylphosphatidylglycerophosphate => Phosphate + H+ + Diisoheptadecanoylphosphatidylglycerol  (cytosol)

104. anteisoheptadecanoyl-phosphatidate cytidylyltransferase (rxn10221), EC 2.7.7.41
   CTP + 1,2-dianteisoheptadecanoyl-sn-glycerol 3-phosphate <=> PPi + CDP-1,2-dianteisoheptadecanoylglycerol  (cytosol)

105. anteisoheptadecanoyl-CDPdiacylglycerol:sn-glycerol-3-phosphate 3-phosphatidyltransferase (rxn10260), EC 2.7.8.5
   Glycerol-3-phosphate + CDP-1,2-dianteisoheptadecanoylglycerol => CMP + Dianteisoheptadecanoylphosphatidylglycerophosphate  (cytosol)

106. anteisoheptadecanoyl-Phosphatidylglycerophosphate phosphohydrolase (rxn10266), EC 3.1.3.27
   H2O + Dianteisoheptadecanoylphosphatidylglycerophosphate => Phosphate + H+ + Dianteisoheptadecanoylphosphatidylglycerol  (cytosol)

107. isotetradecanoyl-phosphatidate cytidylyltransferase (rxn10222), EC 2.7.7.41
   CTP + 1,2-diisotetradecanoyl-sn-glycerol 3-phosphate <=> PPi + CDP-1,2-diisotetradecanoylglycerol  (cytosol)

108. isotetradecanoyl-CDPdiacylglycerol:sn-glycerol-3-phosphate 3-phosphatidyltransferase (rxn10261), EC 2.7.8.5
   Glycerol-3-phosphate + CDP-1,2-diisotetradecanoylglycerol => CMP + Diisotetradecanoylphosphatidylglycerophosphate  (cytosol)

109. isotetradecanoyl-Phosphatidylglycerophosphate phosphohydrolase (rxn10267), EC 3.1.3.27
   H2O + Diisotetradecanoylphosphatidylglycerophosphate => Phosphate + H+ + Diisotetradecanoylphosphatidylglycerol  (cytosol)

110. isopentadecanoyl-phosphatidate cytidylyltransferase (rxn10223), EC 2.7.7.41
   CTP + 1,2-diisopentadecanoyl-sn-glycerol 3-phosphate <=> PPi + CDP-1,2-diisopentadecanoylglycerol  (cytosol)

111. isopentadecanoyl-CDPdiacylglycerol:sn-glycerol-3-phosphate 3-phosphatidyltransferase (rxn10262), EC 2.7.8.5
   Glycerol-3-phosphate + CDP-1,2-diisopentadecanoylglycerol => CMP + Diisopentadecanoylphosphatidylglycerophosphate  (cytosol)

112. isopentadecanoyl-Phosphatidylglycerophosphate phosphohydrolase (rxn10268), EC 3.1.3.27
   H2O + Diisopentadecanoylphosphatidylglycerophosphate => Phosphate + H+ + Diisopentadecanoylphosphatidylglycerol  (cytosol)

113. anteisopentadecanoyl-phosphatidate cytidylyltransferase (rxn10224), EC 2.7.7.41
   CTP + 1,2-dianteisopentadecanoyl-sn-glycerol 3-phosphate <=> PPi + CDP-1,2-dianteisopentadecanoylglycerol  (cytosol)

114. anteisopentadecanoyl-CDPdiacylglycerol:sn-glycerol-3-phosphate 3-phosphatidyltransferase (rxn10263), EC 2.7.8.5
   Glycerol-3-phosphate + CDP-1,2-dianteisopentadecanoylglycerol => CMP + Dianteisopentadecanoylphosphatidylglycerophosphate  (cytosol)

115. anteisopentadecanoyl-Phosphatidylglycerophosphate phosphohydrolase (rxn10269), EC 3.1.3.27
   H2O + Dianteisopentadecanoylphosphatidylglycerophosphate => Phosphate + H+ + Dianteisopentadecanoylphosphatidylglycerol  (cytosol)

116. isohexadecanoyl-phosphatidate cytidylyltransferase (rxn10225), EC 2.7.7.41
   CTP + 1,2-diisohexadecanoyl-sn-glycerol 3-phosphate <=> PPi + CDP-1,2-diisohexadecanoylglycerol  (cytosol)

117. isohexadecanoyl-CDPdiacylglycerol:sn-glycerol-3-phosphate 3-phosphatidyltransferase (rxn10264), EC 2.7.8.5
   Glycerol-3-phosphate + CDP-1,2-diisohexadecanoylglycerol => CMP + Diisohexadecanoylphosphatidylglycerophosphate  (cytosol)

118. isohexadecanoyl-Phosphatidylglycerophosphate phosphohydrolase (rxn10270), EC 3.1.3.27
   H2O + Diisohexadecanoylphosphatidylglycerophosphate => Phosphate + H+ + Diisohexadecanoylphosphatidylglycerol  (cytosol)

119. D-Fructose-2,6-bisphosphate 2-phosphohydrolase (rxn00550), EC 3.1.3.46
   H2O + D-Fructose 2,6-bisphosphate => Phosphate + H+ + D-fructose-6-phosphate  (cytosol)

120. Glycerophosphodiester glycerophosphohydrolase (rxn00622), EC 3.1.4.46
   H2O + Glycerophosphodiester => Alcohol + Glycerol-3-phosphate  (cytosol)

121. thiol-containing-reductant:hydroperoxide oxidoreductase (rxn12013), EC 1.11.1.15
   H2O + Alcohol + R-S-S-R => 2 RSH + ROOH  (cytosol)

122. thiol-containing-reductant:hydroperoxide oxidoreductase (rxn07199), EC 1.11.1.15
   2 RSH + ROOH <=> H2O + ROH + R-S-S-R  (cytosol)

123. G3POA_BS (rxn05269), EC 2.3.1.15
   Glycerol-3-phosphate + 0.1 Palmitoyl-CoA + 0.03 strcoa + 0.03 Myristoyl-CoA + 0.07 fa11coa + 0.17 fa12coa + 0.01 fa1coa + 0.2 fa3coa + 0.34 fa4coa + 0.05 fa6coa <=> CoA + 0.01 1ag3p_BS  (cytosol)

124. glycerol-3-phosphate O-acyltransferase (rxn10410), EC 2.3.1.15
   Glycerol-3-phosphate + 0.1 Palmitoyl-CoA + 0.03 strcoa + 0.03 Myristoyl-CoA + 0.07 Iso-C17:0 CoA + 0.17 Anteiso-C17:0 CoA + 0.01 Iso-C14:0 CoA + 0.2 Iso-C15:0 CoA + 0.34 Anteiso-C15:0 CoA + 0.05 Iso-C16:0 CoA <=> CoA + 0.01 1ag3p_BS  (cytosol)

125. glycerol-3-phosphate acyltransferase (C12:0) (rxn08546), EC 2.3.1.15
   Glycerol-3-phosphate + Dodecanoyl-ACP => ACP + 1-dodecanoyl-sn-glycerol 3-phosphate  (cytosol)

126. tetradecanoyl-ACP:[acyl-carrier-protein] transferase (rxn05457), EC 2.3.1.1
   CoA + Myristoyl-ACP <=> Myristoyl-CoA + ACP  (cytosol)

127. myristoyl-glycerol-3-phosphate O-acyltransferase (rxn10203), EC 2.3.1.15
   Glycerol-3-phosphate + Myristoyl-CoA => CoA + 1-tetradecanoyl-sn-glycerol 3-phosphate  (cytosol)

128. 1-tetradecanoyl-sn-glycerol 3-phosphate O-acyltransferase (n-C14:0) (rxn08084), EC 2.3.1.51
   Myristoyl-ACP + 1-tetradecanoyl-sn-glycerol 3-phosphate => ACP + 1,2-ditetradecanoyl-sn-glycerol 3-phosphate  (cytosol)

129. 1-tetradec-7-enoyl-sn-glycerol 3-phosphate O-acyltransferase (n-C14:1) (rxn08085), EC 2.3.1.51
   Tetradecenoyl-ACP + 1-tetradec-7-enoyl-sn-glycerol 3-phosphate <=> ACP + 1,2-ditetradec-7-enoyl-sn-glycerol 3-phosphate  (cytosol)

130. 1-octadec-7-enoyl-sn-glycerol 3-phosphate O-acyltransferase (n-C18:1) (rxn08089), EC 2.3.1.51
   Octadecenoyl-ACP + 1-octadec-11-enoyl-sn-glycerol 3-phosphate <=> ACP + 1,2-dioctadec-11-enoyl-sn-glycerol 3-phosphate  (cytosol)

131. glycerol-3-phosphate acyltransferase (C14:1) (rxn08548), EC 2.3.1.15
   Glycerol-3-phosphate + Tetradecenoyl-ACP <=> ACP + 1-tetradec-7-enoyl-sn-glycerol 3-phosphate  (cytosol)

132. glycerol-3-phosphate acyltransferase (C18:1) (rxn08552), EC 2.3.1.15
   Glycerol-3-phosphate + Octadecenoyl-ACP <=> ACP + 1-octadec-11-enoyl-sn-glycerol 3-phosphate  (cytosol)

133. Lysophospholipase L1 (2-acylglycerophosphotidate, n-C18:1) (periplasm) (rxn08802), EC 3.1.1.5
   H2O + 1-octadec-11-enoyl-sn-glycerol 3-phosphate => H+ + Glycerol-3-phosphate + octadecenoate  (cytosol)

134. glycerol-3-phosphate acyltransferase (C14:0) (rxn08547), EC 2.3.1.15
   Glycerol-3-phosphate + Myristoyl-ACP => ACP + 1-tetradecanoyl-sn-glycerol 3-phosphate  (cytosol)

135. Lysophospholipase L1 (2-acylglycerophosphotidate, n-C14:0) (periplasm) (rxn08797), EC 3.1.1.5
   H2O + 1-tetradecanoyl-sn-glycerol 3-phosphate => H+ + Glycerol-3-phosphate + Myristic acid  (cytosol)

136. glycerol-3-phosphate acyltransferase (C16:0) (rxn08549), EC 2.3.1.15
   Glycerol-3-phosphate + Palmitoyl-ACP => ACP + 1-hexadecanoyl-sn-glycerol 3-phosphate  (cytosol)

137. 1-hexadecanoyl-sn-glycerol 3-phosphate O-acyltransferase (n-C16:0) (rxn08086), EC 2.3.1.51
   Palmitoyl-ACP + 1-hexadecanoyl-sn-glycerol 3-phosphate => ACP + 1,2-dihexadecanoyl-sn-glycerol 3-phosphate  (cytosol)

138. Phosphatidate phosphatase (n-C16:0) (rxn09065), EC 3.1.3.4
   H2O + 1,2-dihexadecanoyl-sn-glycerol 3-phosphate => Phosphate + H+ + 1,2-Diacyl-sn-glycerol dihexadecanoyl  (cytosol)

139. diacylglycerol kinase (n-C16:0) (rxn08297), EC 2.7.1.107
   ATP + 1,2-Diacyl-sn-glycerol dihexadecanoyl => ADP + 1,2-dihexadecanoyl-sn-glycerol 3-phosphate  (cytosol)

140. Lysophospholipase L1 (2-acylglycerophosphotidate, n-C16:0) (periplasm) (rxn08799), EC 3.1.1.5
   H2O + 1-hexadecanoyl-sn-glycerol 3-phosphate => H+ + Glycerol-3-phosphate + Palmitate  (cytosol)

141. glycerol-3-phosphate acyltransferase (C16:1) (rxn08550), EC 2.3.1.15
   Glycerol-3-phosphate + Hexadecenoyl-ACP => ACP + 1-hexadec-9-enoyl-sn-glycerol 3-phosphate  (cytosol)

142. 1-hexadec-7-enoyl-sn-glycerol 3-phosphate O-acyltransferase (n-C16:1) (rxn08087), EC 2.3.1.51
   Hexadecenoyl-ACP + 1-hexadec-9-enoyl-sn-glycerol 3-phosphate => ACP + 1,2-dihexadec-9-enoyl-sn-glycerol 3-phosphate  (cytosol)

143. Phosphatidate phosphatase (n-C16:1) (rxn09066), EC 3.1.3.4
   H2O + 1,2-dihexadec-9-enoyl-sn-glycerol 3-phosphate => Phosphate + H+ + 1,2-Diacyl-sn-glycerol dihexadec-9-enoyl  (cytosol)

144. diacylglycerol kinase (n-C16:1) (rxn08298), EC 2.7.1.107
   ATP + 1,2-Diacyl-sn-glycerol dihexadec-9-enoyl => ADP + 1,2-dihexadec-9-enoyl-sn-glycerol 3-phosphate  (cytosol)

145. Lysophospholipase L1 (2-acylglycerophosphotidate, n-C16:1) (periplasm) (rxn08800), EC 3.1.1.5
   H2O + 1-hexadec-9-enoyl-sn-glycerol 3-phosphate => H+ + Glycerol-3-phosphate + hexadecenoate  (cytosol)

146. glycerol-3-phosphate acyltransferase (C18:0) (rxn08551), EC 2.3.1.15
   Glycerol-3-phosphate + Octadecanoyl-ACP => ACP + 1-octadecanoyl-sn-glycerol 3-phosphate  (cytosol)

147. 1-octadecanoyl-sn-glycerol 3-phosphate O-acyltransferase (n-C18:0) (rxn08088), EC 2.3.1.51
   Octadecanoyl-ACP + 1-octadecanoyl-sn-glycerol 3-phosphate => ACP + 1,2-dioctadecanoyl-sn-glycerol 3-phosphate  (cytosol)

148. Phosphatidate phosphatase (n-C18:0) (rxn09067), EC 3.1.3.4
   H2O + 1,2-dioctadecanoyl-sn-glycerol 3-phosphate => Phosphate + H+ + 1,2-Diacyl-sn-glycerol dioctadecanoyl  (cytosol)

149. diacylglycerol kinase (n-C18:0) (rxn08299), EC 2.7.1.107
   ATP + 1,2-Diacyl-sn-glycerol dioctadecanoyl => ADP + 1,2-dioctadecanoyl-sn-glycerol 3-phosphate  (cytosol)

150. Lysophospholipase L1 (2-acylglycerophosphotidate, n-C18:0) (periplasm) (rxn08801), EC 3.1.1.5
   H2O + 1-octadecanoyl-sn-glycerol 3-phosphate => H+ + Glycerol-3-phosphate + ocdca  (cytosol)

151. palmitoyl-glycerol-3-phosphate O-acyltransferase (rxn10202), EC 2.3.1.15
   Glycerol-3-phosphate + Palmitoyl-CoA => CoA + 1-hexadecanoyl-sn-glycerol 3-phosphate  (cytosol)

152. palmitoyl-1-acylglycerol-3-phosphate O-acyltransferase (rxn10211), EC 2.3.1.51
   Palmitoyl-CoA + 1-hexadecanoyl-sn-glycerol 3-phosphate => CoA + 1,2-dihexadecanoyl-sn-glycerol 3-phosphate  (cytosol)